One subsystem of AGORA2 Cryptobacterium curtum DSM 15641, a genome-scale metabolic model of Cryptobacterium curtum DSM 15641, version 2.01: 3 reactions and 3 genes.

1. prephenate dehydrogenase, EC 1.3.1.12
   NAD+ + Prephenate → 3-(4-hydroxyphenyl)pyruvate + CO2 + NADH  (cytosol)
   Genes: 469378.5.652_15.peg
   MetaNetX MNXR4402

2. Tyrosine Transaminase, EC 2.6.1.1, 2.6.1.5, 2.6.1.57, 2.6.1.9
   2-Oxoglutarate + L-tyrosine ⇌ 3-(4-hydroxyphenyl)pyruvate + L-glutamate  (cytosol)
   Genes: 469378.5.204_21_16.peg or 469378.5.204_21_16.peg
   KEGG R00734; MetaNetX MNXR105000

3. PrephenateNADP+ oxidoreductase(decarboxylating), EC 1.3.1.13
   NADP+ + Prephenate → 3-(4-hydroxyphenyl)pyruvate + CO2 + NADPH  (cytosol)
   Genes: g.1643.peg.235
   MetaNetX MNXR4403

Genes: 469378.5.652_15.peg, g.1643.peg.235, 469378.5.204_21_16.peg

Subsystem: Tyrosine metabolism